Coenzyme metabolism > chlorophyll metabolism > chlorophyll catabolism
Fragaria vesca, MapMan bin assignment (PLAZA 5.0)

Identifier: 7.13.2
Parent bin: Coenzyme metabolism > chlorophyll metabolism
Child terms with annotated genes: Coenzyme metabolism > chlorophyll metabolism > chlorophyll catabolism > chlorophyllase (CLH) (4); Coenzyme metabolism > chlorophyll metabolism > chlorophyll catabolism > chlorophyll dephytylase (CLD) (1); Coenzyme metabolism > chlorophyll metabolism > chlorophyll catabolism > 7-hydroxymethyl chlorophyll(ide) a reductase (HCAR) (1); Coenzyme metabolism > chlorophyll metabolism > chlorophyll catabolism > chlorophyll b reductase complex (2); Coenzyme metabolism > chlorophyll metabolism > chlorophyll catabolism > PAO-phyllobilin pathway (7)

Coenzyme metabolism > chlorophyll metabolism > chlorophyll catabolism > chlorophyllase (CLH) (4):
- FvH4_2g23050
- FvH4_4g00030
- FvH4_4g00040
- FvH4_4g01061

Coenzyme metabolism > chlorophyll metabolism > chlorophyll catabolism > chlorophyll dephytylase (CLD) (1):
- FvH4_2g37190

Coenzyme metabolism > chlorophyll metabolism > chlorophyll catabolism > 7-hydroxymethyl chlorophyll(ide) a reductase (HCAR) (1):
FvH4_4g05310

Coenzyme metabolism > chlorophyll metabolism > chlorophyll catabolism > chlorophyll b reductase complex (2):
- FvH4_1g04700
- FvH4_7g05100

Coenzyme metabolism > chlorophyll metabolism > chlorophyll catabolism > PAO-phyllobilin pathway (7):
FvH4_2g01060 FvH4_2g01640 FvH4_2g05260 FvH4_3g30560 FvH4_5g01230 FvH4_7g01940 FvH4_7g06480
